One subsystem of 16bestgem Fucus serratus MALE, a genome-scale metabolic model of Fucus serratus: 6 reactions and 13 genes.

1. ATP:thiamin pyrophosphotransferase
   thiamine + ATP -> H+ + thiamine diphosphate + AMP  (cytosol)
   Genes: (F_serratus_M_contig989_21160_1) or (F_serratus_M_contig18_4937_1 and F_serratus_M_contig18_4939_1 and F_serratus_M_contig18_4935_1) or (F_serratus_M_contig962_20951_1)

2. Thiamin hydrolase
   H2O + thiamine -> 4-amino-2-methyl-5-pyrimidinemethanol + H+ + 5-(2-hydroxyethyl)-4-methylthiazole  (cytosol)
   Genes: (F_serratus_M_contig78_19040_1 and F_serratus_M_contig5718_16115_1) or (F_serratus_M_contig241_7679_1) or (F_serratus_M_contig2474_7870_1 and F_serratus_M_contig841_19794_1) or (F_serratus_M_contig1386_2784_1)

3. ATP:4-amino-5-hydroxymethyl-2-methylpyrimidine 5-phosphotransferase
   ATP + 4-amino-2-methyl-5-pyrimidinemethanol -> H+ + ADP + 4-amino-2-methyl-5-(phosphooxymethyl)pyrimidine  (cytosol)
   Genes: (F_serratus_M_contig78_19040_1 and F_serratus_M_contig5718_16115_1) or (F_serratus_M_contig1386_2784_1) or (F_serratus_M_contig2474_7870_1 and F_serratus_M_contig841_19794_1)

4. ATP:4-amino-2-methyl-5-phosphomethylpyrimidine phosphotransferase
   4-amino-2-methyl-5-(phosphooxymethyl)pyrimidine + ATP -> 4-amino-2-methyl-5-(diphosphooxymethyl)pyrimidine + ADP  (cytosol)
   Genes: (F_serratus_M_contig78_19040_1 and F_serratus_M_contig5718_16115_1) or (F_serratus_M_contig2474_7870_1 and F_serratus_M_contig841_19794_1) or (F_serratus_M_contig1386_2784_1)

5. 2-Methyl-4-amino-5-hydroxymethylpyrimidine-diphosphate:4-methyl-5-
   4-methyl-5-(2-phosphooxyethyl)thiazole + 4-amino-2-methyl-5-(diphosphooxymethyl)pyrimidine + H+ -> thiamine phosphate + diphosphate  (cytosol)
   Genes: (F_serratus_M_contig78_19040_1 and F_serratus_M_contig5718_16115_1) or (F_serratus_M_contig2474_7870_1 and F_serratus_M_contig841_19794_1)

6. ATP:4-methyl-5-(2-hydroxyethyl)-thiazole 2-phosphotransferase
   ATP + 5-(2-hydroxyethyl)-4-methylthiazole -> H+ + ADP + 4-methyl-5-(2-phosphooxyethyl)thiazole  (cytosol)
   Genes: F_serratus_M_contig4161_12860_1 and F_serratus_M_contig2363_7484_1

Subsystem: thiamine salvage IV (yeast)